One subsystem of Hypericibacter-adhaerens (paromita98/RECONSTRUCTION-OF-GENOME-SCALE-METABOLIC-MODEL), a genome-scale metabolic model of Hypericibacter adhaerens: 3 reactions.

reaction | equation | compartment | EC | gene rule | PMID
UDPglucose 4-epimerase | UDP-glucose <-> UDP-galactose | cytosol | 5.1.3.2 | - | -
UDP-N-acetyl-D-glucosamine 4-epimerase | UDP-N-acetylglucosamine <-> UDP-N-acetyl-D-galactosamine | cytosol | 5.1.3.7 | - | -
dTDPglucose 4-epimerase | dTDPglucose <-> dTDP-galactose | cytosol | 5.1.3.2 | - | -

Subsystem: D-galactose detoxification